GMP biosynthesis in Pseudarthrobacter siccitolerans

Class: Purine metabolism. Proteins placed by automatic annotation (unreviewed entries).

Sub-pathway: GMP from XMP (L-Gln route)
Step 1 of 1: GMP synthase (glutamine-hydrolyzing) (EC 6.3.5.2). Genes: guaA (ARTSIC4J27_1345, A0A024H0W7)
  XMP + L-glutamine + ATP + H2O = GMP + L-glutamate + AMP + diphosphate + 2 H(+) [RHEA:11680]
